MapMan bin: Coenzyme metabolism > pyridoxalphosphate biosynthesis > pyridoxal 5'-phosphate synthase complex > synthase component
Species: Arabidopsis thaliana
Database: MapMan bin assignment (PLAZA 5.0)
Identifier: 7.7.1.1
Parent bin: Coenzyme metabolism > pyridoxalphosphate biosynthesis > pyridoxal 5'-phosphate synthase complex

Genes assigned to this bin (3):
- PDX1.1 (pyridoxine biosynthesis 1.1)
- PDX1.2 (pyridoxine biosynthesis 1.2)
- RSR4 (Aldolase-type TIM barrel family protein)
